Heme A biosynthesis in Teichococcus oryzae

Class: Porphyrin-containing compound metabolism. Proteins placed by automatic annotation (unreviewed entries).

Sub-pathway: heme A from heme O
Step 1 of 1: heme a synthase (EC 1.17.99.9). Genes: ctaA (F0Q34_18060, A0A5B2TCI0)
  Fe(II)-heme o + 2 A + H2O = Fe(II)-heme a + 2 AH2 [RHEA:63388]
